Pentose phosphate pathway in Bradyrhizobium betae

Class: Carbohydrate degradation. Proteins placed by automatic annotation (unreviewed entries).

Sub-pathway: D-ribose 5-phosphate from D-ribulose 5-phosphate (non-oxidative stage)
Step 1 of 1: ribose-5-phosphate isomerase (EC 5.3.1.6). Genes: rpiA (B5V03_02350, A0A4Q1VNL0)
  aldehydo-D-ribose 5-phosphate = D-ribulose 5-phosphate [RHEA:14657]

Sub-pathway: D-glyceraldehyde 3-phosphate and beta-D-fructose 6-phosphate from D-ribose 5-phosphate and D-xylulose 5-phosphate (non-oxidative stage)
Step 2 of 3: transaldolase (EC 2.2.1.2). Genes: tal (B5V03_05090, A0A4Q1VGR3)
  D-sedoheptulose 7-phosphate + D-glyceraldehyde 3-phosphate = D-erythrose 4-phosphate + beta-D-fructose 6-phosphate [RHEA:17053]

Sub-pathway: D-ribulose 5-phosphate from D-glucose 6-phosphate (oxidative stage)
Step 1 of 3: glucose-6-phosphate dehydrogenase (NADP(+)) (EC 1.1.1.49); glucose-6-phosphate dehydrogenase [NAD(P)(+)] (EC 1.1.1.363). Genes: zwf (B5V03_05100, A0A4Q1VMJ1)
  D-glucose 6-phosphate + NADP(+) = 6-phospho-D-glucono-1,5-lactone + NADPH + H(+) [RHEA:15841]
Step 2 of 3: 6-phosphogluconolactonase (EC 3.1.1.31). Genes: pgl (B5V03_05105, A0A4Q1VH75)
  6-phospho-D-glucono-1,5-lactone + H2O = 6-phospho-D-gluconate + H(+) [RHEA:12556]

Not placed at a step:
Other members. Genes: B5V03_05095 (A0A4Q1VK12)
